Glycolysis in Bacteroides acidifaciens

Class: Carbohydrate degradation. Proteins placed by automatic annotation (unreviewed entries).

Sub-pathway: D-glyceraldehyde 3-phosphate and glycerone phosphate from D-glucose
Step 2 of 4: glucose-6-phosphate isomerase (EC 5.3.1.9). Genes: pgi (E5356_15505, A0A4S2AF36)
  alpha-D-glucose 6-phosphate = beta-D-fructose 6-phosphate [RHEA:11816]
Step 3 of 4: diphosphate--fructose-6-phosphate 1-phosphotransferase (EC 2.7.1.90). Genes: pfp (E5356_01115, A0A3L7ZAX6)
  beta-D-fructose 6-phosphate + diphosphate = beta-D-fructose 1,6-bisphosphate + phosphate + H(+) [RHEA:13613]
Step 3 of 4: 6-phosphofructokinase (EC 2.7.1.11). Genes: pfkA (E5356_00315, A0A3L7Z487), pfkA (E5356_08690, A0A4S2ASR2)
  beta-D-fructose 6-phosphate + ATP = beta-D-fructose 1,6-bisphosphate + ADP + H(+) [RHEA:16109]

Sub-pathway: D-glyceraldehyde 3-phosphate from glycerone phosphate
Step 1 of 1: triose-phosphate isomerase (EC 5.3.1.1). Genes: tpiA (E5356_15080, A0A4S2AID2)
  D-glyceraldehyde 3-phosphate = dihydroxyacetone phosphate [RHEA:18585]

Sub-pathway: pyruvate from D-glyceraldehyde 3-phosphate
Step 2 of 5: phosphoglycerate kinase (EC 2.7.2.3). Genes: pgk (E5356_15720, A0A3L8A4C5)
  (2R)-3-phosphoglycerate + ATP = (2R)-3-phospho-glyceroyl phosphate + ADP [RHEA:14801]
Step 3 of 5: phosphoglycerate mutase (2,3-diphosphoglycerate-dependent) (EC 5.4.2.11); phosphoglycerate mutase (2,3-diphosphoglycerate-independent) (EC 5.4.2.12). Genes: gpmI (E5356_10115, A0A4S2ANK9)
  (2R)-2-phosphoglycerate = (2R)-3-phosphoglycerate [RHEA:15901]
Step 4 of 5: phosphopyruvate hydratase (EC 4.2.1.11). Genes: eno (E5356_07650, A0A4S2AYC6)
  (2R)-2-phosphoglycerate = phosphoenolpyruvate + H2O [RHEA:10164]
Step 5 of 5: pyruvate kinase (EC 2.7.1.40). Genes: pyk (E5356_13530, A0A3L8AB93)
  pyruvate + ATP = phosphoenolpyruvate + ADP + H(+) [RHEA:18157]
